A KEGG organism pathway
Organism: Sphaerochaeta pleomorpha (Prokaryotes > Bacteria > Spirochaetota > Sphaerochaeta)
Genes are placed on KEGG's reference pathway by orthology. The organism may not use every step.

## Reactions
Daidzin => Daidzein. Daidzin + H2O <=> Daidzein + beta-D-Glucose (R13051, EC 3.2.1.21). Catalysed by beta-glucosidase: SpiGrapes_1223, SpiGrapes_1696; beta-glucosidase: SpiGrapes_0702.
Genistin => Genistein. Genistin + H2O <=> Genistein + beta-D-Glucose (R13052, EC 3.2.1.21). Catalysed by beta-glucosidase: SpiGrapes_1223, SpiGrapes_1696; beta-glucosidase: SpiGrapes_0702.
Isoquercitrin => Quercetin. Isoquercitrin + H2O <=> Quercetin + beta-D-Glucose (R13065, EC 3.2.1.21). Catalysed by beta-glucosidase: SpiGrapes_1223, SpiGrapes_1696; beta-glucosidase: SpiGrapes_0702.
Naringenin 7-O-beta-D-glucoside => Naringenin. Naringenin 7-O-beta-D-glucoside + H2O <=> Naringenin + beta-D-Glucose (R13081, EC 3.2.1.21). Catalysed by beta-glucosidase: SpiGrapes_1223, SpiGrapes_1696; beta-glucosidase: SpiGrapes_0702.

This pathway is Degradation of flavonoids - Sphaerochaeta pleomorpha.
KEGG pathway sgp00946
Class: Metabolism > Biosynthesis of other secondary metabolites

Flavonoids are polyphenolic compounds with the C6-C3-C6 skeleton structure. Natural flavonoids, including their O-glycoside and C-glycoside forms, are synthesized as plant secondary metabolites and thus ubiquitously found in foods of plant origin. Because of the potential health benefits of dietary flavonoids, there has been much interest in characterizing the involvement of gut microbiome and identifying key metabolites and their interactions. For example, equol metabolized from soy products is known to have estrogenic activity.
